A KEGG organism pathway
Organism: Nereida sp. NH-UV-3 (Prokaryotes > Bacteria > Alphaproteobacteria > Nereida)
Derived from the reference map by orthology, which does not show that the pathway is active here.
Only part of this genome's gene assignments is listed here.

[Reactions]
  3-Oxohexanoyl-CoA <=> Butanoyl-CoA + Acetyl-CoA. Acetyl-CoA + Butanoyl-CoA <=> CoA + 3-Oxohexanoyl-CoA (R01177, EC 2.3.1.9). Catalysed by acetyl-CoA C-acetyltransferase: fadA (NeNHUV3_10430), phaA (NeNHUV3_12690).
  Acetoacetyl-CoA <=> Acetyl-CoA. 2 Acetyl-CoA <=> CoA + Acetoacetyl-CoA (R00238, EC 2.3.1.9). Catalysed by acetyl-CoA C-acetyltransferase: fadA, phaA.
  Primary alcohol <=> Aldehyde. Primary alcohol + NAD+ <=> Aldehyde + NADH + H+ (R00623, EC 1.1.1.1). Catalysed by S-(hydroxymethyl)glutathione dehydrogenase / alcohol dehydrogenase: flhA (NeNHUV3_14460).

The pathway described above: Fatty acid degradation - Nereida sp. NH-UV-3
KEGG pathway ner00071
Class: Metabolism > Lipid metabolism
